# Cyp4a31
Organism: Mus musculus (translated from human by orthology)
Evidence: text mining, prediction, high-throughput screens or automatic expansion of pathway diagrams; not curated as such by hand
Identifier: A2A8S8

Text-mined or predicted regulation:
Transcription factors without a cited paper, each regulates transcription of Cyp4a31: Ar, Ppard [RegNetwork, TRED, DoRothEA confidence D]; Ctcf, Egr1, Gata3 [PAZAR, DoRothEA confidence D]; Tead2, Znf318 [ReMap, DoRothEA confidence D]